AGORA2 Bacillus halotolerans RRC 101: Tetrahydrobiopterin metabolism
Organism: Bacillus halotolerans RRC 101
3 reactions and 10 genes.

reaction | equation | compartment | EC | gene rule | PMID
6, 7-Dihydropteridine Reductase | 6,7-dihydrobiopterin + H+ + NADH -> NAD+ + 5,6,7,8-tetrahydrobiopterin | cytosol | 1.5.1.34 | WP_024121318.1 or L236_RS0102125 or L236_RS0103330 or L236_RS0110205 | -
GTP Cyclohydrolase I | GTP + H2O -> 7,8-dihydroneopterin 3-triphosphate(4-) + Formate + H+ | cytosol | 3.5.4.16 | L236_RS0110930 or L236_RS0100890 or (L236_RS0107280 or WP_024121256.1 or L236_RS0102600 or WP_024120453.1) | -
NADPH:6, 7-Dihydropteridine Oxidoreductase Ec:1.5.1.34 | 6,7-dihydrobiopterin + H+ + NADPH -> NADP+ + 5,6,7,8-tetrahydrobiopterin | cytosol | - | WP_024121318.1 or L236_RS0110205 or L236_RS0102125 or L236_RS0103330 | -